A KEGG organism pathway
Organism: Acidithiobacillus sp. YTS05 (Prokaryotes > Bacteria > other Pseudomonadota > Acidithiobacillus)
The steps and any description are KEGG's general ones. This genome's genes are matched to them by orthology.

## Reaction sequence 1
1) Glycerone phosphate <=> D-Glyceraldehyde 3-phosphate. D-Glyceraldehyde 3-phosphate <=> Glycerone phosphate (R01015, EC 5.3.1.1). Catalysed by triosephosphate isomerase (TIM): tpiA (MQE22_10940).
2) D-Glyceraldehyde 3-phosphate <=> 3-Phospho-D-glyceroyl phosphate. D-Glyceraldehyde 3-phosphate + Orthophosphate + NAD+ <=> 3-Phospho-D-glyceroyl phosphate + NADH + H+ (R01061, EC 1.2.1.12). Catalysed by glyceraldehyde 3-phosphate dehydrogenase (phosphorylating): gap (MQE22_00680).
3) 3-Phospho-D-glyceroyl phosphate <=> 3-Phospho-D-glycerate. ATP + 3-Phospho-D-glycerate <=> ADP + 3-Phospho-D-glyceroyl phosphate (R01512, EC 2.7.2.3). Catalysed by phosphoglycerate kinase: MQE22_00685.
4) 3-Phospho-D-glycerate <=> 2-Phospho-D-glycerate. 2-Phospho-D-glycerate <=> 3-Phospho-D-glycerate (R01518, EC 5.4.2.12). Catalysed by 2,3-bisphosphoglycerate-independent phosphoglycerate mutase: gpmI (MQE22_01215), gpmI (MQE22_06790).
5) 2-Phospho-D-glycerate <=> Phosphoenolpyruvate. 2-Phospho-D-glycerate <=> Phosphoenolpyruvate + H2O (R00658, EC 4.2.1.11). Catalysed by enolase 1/2/3: eno (MQE22_04770), eno (MQE22_05265).
6) Phosphoenolpyruvate => Pyruvate. ATP + Pyruvate <=> ADP + Phosphoenolpyruvate (R00200, EC 2.7.1.40). Catalysed by pyruvate kinase: pyk (MQE22_00690), pyk (MQE22_05270).

## Reaction sequence 2 (genes listed for only part of it)
1) alpha-D-Glucose => alpha-D-Glucose 6-phosphate. Reaction R01786 or R02189 or R09085. No gene is listed for this step.
2) alpha-D-Glucose 6-phosphate <=> D-Fructose 6-phosphate (R13199, EC 5.3.1.9). Catalysed by glucose-6-phosphate isomerase: pgi (MQE22_00970).
3) D-Fructose 6-phosphate => D-Fructose 1,6-bisphosphate. Reaction R00756 or R05805. No gene is listed for this step.
4) D-Fructose 1,6-bisphosphate <=> Glycerone phosphate + D-Glyceraldehyde 3-phosphate (R01068, EC 4.1.2.13). Catalysed by fructose-bisphosphate aldolase, class II: fba (MQE22_00695); fructose-bisphosphate aldolase / 6-deoxy-5-ketofructose 1-phosphate synthase: MQE22_05275.
5) Glycerone phosphate <=> D-Glyceraldehyde 3-phosphate. Reaction R01015 (tpiA), as in step 1 of reaction sequence 1.
6) D-Glyceraldehyde 3-phosphate <=> 3-Phospho-D-glyceroyl phosphate. Reaction R01061 (gap), as in step 2 of reaction sequence 1.
7) 3-Phospho-D-glyceroyl phosphate <=> 3-Phospho-D-glycerate. Reaction R01512 (MQE22_00685), as in step 3 of reaction sequence 1.
8) 3-Phospho-D-glycerate <=> 2-Phospho-D-glycerate. Reaction R01518 (gpmI), as in step 4 of reaction sequence 1.
9) 2-Phospho-D-glycerate <=> Phosphoenolpyruvate. Reaction R00658 (eno), as in step 5 of reaction sequence 1.
10) Phosphoenolpyruvate => Pyruvate. Reaction R00200 (pyk), as in step 6 of reaction sequence 1.

## Further reactions
- D-Fructose 1,6-bisphosphate => D-Fructose 6-phosphate. D-Fructose 1,6-bisphosphate + H2O <=> D-Fructose 6-phosphate + Orthophosphate (R00762, EC 3.1.3.11). Catalysed by fructose-1,6-bisphosphatase II: glpX (MQE22_00670); fructose-1,6-bisphosphatase I: MQE22_12400.
- Pyruvate + Thiamin diphosphate => 2-(alpha-Hydroxyethyl)thiamine diphosphate. Pyruvate + Thiamin diphosphate <=> 2-(alpha-Hydroxyethyl)thiamine diphosphate + CO2 (R00014, EC 1.2.4.1). Catalysed by pyruvate dehydrogenase E1 component subunit alpha: MQE22_06800, pdhA (MQE22_12175); pyruvate dehydrogenase E1 component subunit beta: MQE22_06815, MQE22_12170.
- 2-(alpha-Hydroxyethyl)thiamine diphosphate + Enzyme N6-(lipoyl)lysine <=> [Dihydrolipoyllysine-residue acetyltransferase] S-acetyldihydrolipoyllysine + Thiamin diphosphate (R03270, EC 1.2.4.1). Catalysed by pyruvate dehydrogenase E1 component subunit alpha: MQE22_06800, pdhA; pyruvate dehydrogenase E1 component subunit beta: MQE22_06815, MQE22_12170.
- Enzyme N6-(dihydrolipoyl)lysine <=> Enzyme N6-(lipoyl)lysine. Enzyme N6-(dihydrolipoyl)lysine + NAD+ <=> Enzyme N6-(lipoyl)lysine + NADH + H+ (R07618, EC 1.8.1.4). Catalysed by dihydrolipoyl dehydrogenase: MQE22_05260.
- alpha-D-Glucose 6-phosphate <=> beta-D-Glucose 6-phosphate (R02739, EC 5.3.1.9). Catalysed by glucose-6-phosphate isomerase: pgi.
- alpha-D-Glucose 6-phosphate <=> beta-D-Fructose 6-phosphate (R02740, EC 5.3.1.9). Catalysed by glucose-6-phosphate isomerase: pgi.
- Pyruvate <=> Phosphoenolpyruvate. ATP + Pyruvate + H2O <=> AMP + Phosphoenolpyruvate + Orthophosphate (R00199, EC 2.7.9.2). Catalysed by pyruvate, water dikinase: MQE22_05645, ppsA (MQE22_06785).
- Acetate => Acetyl-CoA. ATP + Acetate + CoA <=> AMP + Diphosphate + Acetyl-CoA (R00235, EC 6.2.1.1). Catalysed by acetyl-CoA synthetase: acs (MQE22_05230).
- Ethanol <=> Acetaldehyde. Ethanol + NADP+ <=> Acetaldehyde + NADPH + H+ (R00746, EC 1.1.1.2). Catalysed by alcohol dehydrogenase (NADP+): MQE22_04755.
- Ethanol <=> Acetaldehyde. Ethanol + NAD+ <=> Acetaldehyde + NADH + H+ (R00754, EC 1.1.1.1). Catalysed by S-(hydroxymethyl)glutathione dehydrogenase / alcohol dehydrogenase: MQE22_01100.
- D-Glucose 1-phosphate <=> alpha-D-Glucose 6-phosphate (R00959, EC 5.4.2.2). Catalysed by phosphoglucomutase: MQE22_01660.

This pathway is Glycolysis / Gluconeogenesis - Acidithiobacillus sp. YTS05.
KEGG pathway aciy00010
Class: Metabolism > Carbohydrate metabolism

## Modules complete in this genome
- Glycolysis, core module involving three-carbon compounds (M00002)
